One subsystem of AGORA2 Helicobacter hepaticus ATCC 51449, a genome-scale metabolic model of Helicobacter hepaticus ATCC 51449, version 2.01: 13 reactions and 6 genes.
Reactions are grouped by the subsystem they have in other AGORA2 strains.

1. 1-deoxy-D-xylulose 5-phosphate synthase, EC 4.1.3.37
   Glyceraldehyde 3-phosphate + H+ + Pyruvate => CO2 + 1-deoxy-D-xylulose 5-phosphate  (cytoplasm)
   Genes: HH_RS03020
   MetaNetX MNXR55306

2. 1-deoxy-D-xylulose reductoisomerase, reversible, EC 1.1.1.267
   1-deoxy-D-xylulose 5-phosphate + H+ + NADPH <=> 2-C-methyl-D-erythritol 4-phosphate + NADP+  (cytoplasm)
   Genes: HH_RS02625
   MetaNetX MNXR1818

3. 2-C-methyl-D-erythritol 4-phosphate cytidylyltransferase, EC 2.7.7.60
   2-C-methyl-D-erythritol 4-phosphate + CTP + H+ => 4-(cytidine 5-diphospho)-2-C-methyl-D-erythritol + Diphosphate  (cytoplasm)
   Genes: HH_RS07650
   MetaNetX MNXR69431

4. 4-(cytidine 5-diphospho)-2-C-methyl-D-erythritol kinase, EC 2.7.1.148
   4-(cytidine 5-diphospho)-2-C-methyl-D-erythritol + ATP => 2-phospho-4-(cytidine 5-diphospho)-2-C-methyl-D-erythritol + ADP + H+  (cytoplasm)
   Genes: HH_RS00615
   MetaNetX MNXR1102

5. 2-C-methyl-D-erythritol 2,4-cyclodiphosphate synthase, EC 4.6.1.12
   2-phospho-4-(cytidine 5-diphospho)-2-C-methyl-D-erythritol => 2-C-methyl-D-erythritol 2,4-cyclodiphosphate + CMP  (cytoplasm)
   Genes: HH_RS07650
   MetaNetX MNXR3474

6. 2C-methyl-D-erythritol 2,4 cyclodiphosphate dehydratase, EC 1.17.7.1
   2-C-methyl-D-erythritol 2,4-cyclodiphosphate + NADH => 1-hydroxy-2-methyl-2-(E)-butenyl 4-diphosphate + H2O + NAD+  (cytoplasm)
   Genes: HH_RS03960
   MetaNetX MNXR55700

7. 1-hydroxy-2-methyl-2-(E)-butenyl 4-diphosphate reductase (dmpp), EC 1.17.1.2
   1-hydroxy-2-methyl-2-(E)-butenyl 4-diphosphate + H+ + NADH => Dimethylallyl diphosphate + H2O + NAD+  (cytoplasm)
   Genes: HH_RS00690
   MetaNetX MNXR68731

8. 4-hydroxy-3-methylbut-2-enyl diphosphate reductase (NADP), reversible, EC 1.17.1.2
   1-hydroxy-2-methyl-2-(E)-butenyl 4-diphosphate + H+ + NADPH <=> Dimethylallyl diphosphate + H2O + NADP+  (cytoplasm)
   Genes: HH_RS00690
   MetaNetX MNXR71767

9. 1-hydroxy-2-methyl-2-(E)-butenyl 4-diphosphate reductase (ipdp), EC 1.17.1.2
   1-hydroxy-2-methyl-2-(E)-butenyl 4-diphosphate + H+ + NADH => H2O + Isopentenyl diphosphate + NAD+  (cytoplasm)
   Genes: HH_RS00690
   MetaNetX MNXR55660

10. all-trans-Heptaprenyltransferase, EC 2.5.1.90
   all-trans-Heptaprenyl diphosphate + Isopentenyl diphosphate => all-trans-Octaprenyl diphosphate + Diphosphate  (cytoplasm)
   MetaNetX MNXR74518

11. trans-hexaprenyltranstransferase, EC 2.5.1.30
   all-trans-Hexaprenyl diphosphate + Isopentenyl diphosphate => all-trans-Heptaprenyl diphosphate + Diphosphate  (cytoplasm)
   MetaNetX MNXR69238

12. Hexaprenyl-pyrophosphate-synthase, EC 2.5.1.83
   Farnesyl diphosphate + 3 Isopentenyl diphosphate => all-trans-Hexaprenyl diphosphate + 3 Diphosphate  (cytoplasm)
   MetaNetX MNXR57406

13. isopentenyl-diphosphateNAD(P)+ oxidoreductase, EC 1.17.1.2
   1-hydroxy-2-methyl-2-(E)-butenyl 4-diphosphate + H+ + NADPH => H2O + Isopentenyl diphosphate + NADP+  (cytoplasm)
   Genes: HH_RS00690
   MetaNetX MNXR57060

Subsystem: Terpenoid backbone biosynthesis